A KEGG organism pathway
Organism: Bipolaris oryzae (Eukaryotes > Fungi > Ascomycetes > Dothideomycetes)
Projected from a reference pathway through KEGG orthologs, so not all of it need apply to this organism.

Reaction sequence 1
1. Octanoyl-[acp] => [Glycine cleavage system H]-N6-octanoyl-L-lysine. Octanoyl-[acp] + Glycine cleavage system H <=> [Glycine cleavage system H]-N6-octanoyl-L-lysine + Acyl-carrier protein (R12428, EC 2.3.1.181). Catalysed by lipoyl(octanoyl) transferase 2: COCMIDRAFT_3003.
2. [Glycine cleavage system H]-N6-octanoyl-L-lysine => Dihydrolipoylprotein. [Glycine cleavage system H]-N6-octanoyl-L-lysine + [Fe-S] cluster scaffold protein carrying a [4Fe-4S]2+ cluster + 2 S-Adenosyl-L-methionine + 2 Reduced [2Fe-2S] ferredoxin + 8 H+ <=> Dihydrolipoylprotein + [Fe-S] cluster scaffold protein + 2 Hydrogen sulfide + 4 Fe2+ + 2 L-Methionine + 2 5'-Deoxyadenosine + 2 Oxidized [2Fe-2S] ferredoxin (R12424, EC 2.8.1.8). Catalysed by lipoyl synthase: COCMIDRAFT_88806.

Reaction sequence 2 (genes listed for only part of it)
1. Glycine + Lipoylprotein <=> [Protein]-S8-aminomethyldihydrolipoyllysine + CO2 (R03425, EC 1.4.4.2). Catalysed by glycine cleavage system P protein (glycine dehydrogenase): COCMIDRAFT_3870.
2. [Protein]-S8-aminomethyldihydrolipoyllysine + Tetrahydrofolate <=> Dihydrolipoylprotein + 5,10-Methylenetetrahydrofolate + Ammonia (R04125, EC 2.1.2.10). Catalysed by glycine cleavage system T protein (aminomethyltransferase): COCMIDRAFT_97772.
3. Dihydrolipoylprotein <=> Lipoylprotein. Reaction R03815. No gene is listed for this step.
4. From the substrate of step 2: Glycine + Tetrahydrofolate => Ammonia + 5,10-Methylenetetrahydrofolate. Glycine + Tetrahydrofolate + NAD+ <=> 5,10-Methylenetetrahydrofolate + Ammonia + CO2 + NADH + H+ (R01221, EC 1.4.1.27). Catalysed by glycine cleavage system P protein (glycine dehydrogenase): COCMIDRAFT_3870; glycine cleavage system T protein (aminomethyltransferase): COCMIDRAFT_97772; glycine cleavage system H protein: COCMIDRAFT_22528.

Further reactions
  [Lipoyl-carrier protein E2]-N6-octanoyl-L-lysine => Enzyme N6-(dihydrolipoyl)lysine. [Lipoyl-carrier protein E2]-N6-octanoyl-L-lysine + [Fe-S] cluster scaffold protein carrying a [4Fe-4S]2+ cluster + 2 S-Adenosyl-L-methionine + 2 Reduced [2Fe-2S] ferredoxin + 8 H+ <=> Enzyme N6-(dihydrolipoyl)lysine + [Fe-S] cluster scaffold protein + 2 Hydrogen sulfide + 4 Fe2+ + 2 L-Methionine + 2 5'-Deoxyadenosine + 2 Oxidized [2Fe-2S] ferredoxin (R12423, EC 2.8.1.8). Catalysed by lipoyl synthase: COCMIDRAFT_88806.
  Pyruvate + Thiamin diphosphate => 2-(alpha-Hydroxyethyl)thiamine diphosphate. Pyruvate + Thiamin diphosphate <=> 2-(alpha-Hydroxyethyl)thiamine diphosphate + CO2 (R00014, EC 1.2.4.1). Catalysed by pyruvate dehydrogenase E1 component subunit alpha: COCMIDRAFT_34533; pyruvate dehydrogenase E1 component subunit beta: COCMIDRAFT_90287.
  2-(alpha-Hydroxyethyl)thiamine diphosphate + Enzyme N6-(lipoyl)lysine <=> [Dihydrolipoyllysine-residue acetyltransferase] S-acetyldihydrolipoyllysine + Thiamin diphosphate (R03270, EC 1.2.4.1). Catalysed by pyruvate dehydrogenase E1 component subunit alpha: COCMIDRAFT_34533; pyruvate dehydrogenase E1 component subunit beta: COCMIDRAFT_90287.
  [Dihydrolipoyllysine-residue acetyltransferase] S-acetyldihydrolipoyllysine => Acetyl-CoA + Enzyme N6-(dihydrolipoyl)lysine. Acetyl-CoA + Enzyme N6-(dihydrolipoyl)lysine <=> CoA + [Dihydrolipoyllysine-residue acetyltransferase] S-acetyldihydrolipoyllysine (R02569, EC 2.3.1.12). Catalysed by pyruvate dehydrogenase E2 component (dihydrolipoyllysine-residue acetyltransferase): COCMIDRAFT_37560.
  Links Enzyme N6-(dihydrolipoyl)lysine + 2-Methylpropanoyl-CoA and [Dihydrolipoyllysine-residue (2-methylpropanoyl)transferase] S-(2-methylpropanoyl)dihydrolipoyllysine. 2-Methylpropanoyl-CoA + Enzyme N6-(dihydrolipoyl)lysine <=> CoA + [Dihydrolipoyllysine-residue (2-methylpropanoyl)transferase] S-(2-methylpropanoyl)dihydrolipoyllysine (R02662, EC 2.3.1.168). Catalysed by 2-oxoisovalerate dehydrogenase E2 component (dihydrolipoyl transacylase): COCMIDRAFT_1156.
  Links Enzyme N6-(dihydrolipoyl)lysine + (S)-2-Methylbutanoyl-CoA and [Dihydrolipoyllysine-residue (2-methylpropanoyl)transferase] S-(2-methylbutanoyl)dihydrolipoyllysine. (S)-2-Methylbutanoyl-CoA + Enzyme N6-(dihydrolipoyl)lysine <=> CoA + [Dihydrolipoyllysine-residue (2-methylpropanoyl)transferase] S-(2-methylbutanoyl)dihydrolipoyllysine (R03174, EC 2.3.1.168). Catalysed by 2-oxoisovalerate dehydrogenase E2 component (dihydrolipoyl transacylase): COCMIDRAFT_1156.
  Links Enzyme N6-(dihydrolipoyl)lysine + 3-Methylbutanoyl-CoA and [Dihydrolipoyllysine-residue (2-methylpropanoyl)transferase] S-(3-methylbutanoyl)dihydrolipoyllysine. 3-Methylbutanoyl-CoA + Enzyme N6-(dihydrolipoyl)lysine <=> CoA + [Dihydrolipoyllysine-residue (2-methylpropanoyl)transferase] S-(3-methylbutanoyl)dihydrolipoyllysine (R04097, EC 2.3.1.168). Catalysed by 2-oxoisovalerate dehydrogenase E2 component (dihydrolipoyl transacylase): COCMIDRAFT_1156.
  2-Oxoglutarate + Thiamin diphosphate => 3-Carboxy-1-hydroxypropyl-ThPP. 2-Oxoglutarate + Thiamin diphosphate <=> 3-Carboxy-1-hydroxypropyl-ThPP + CO2 (R00621, EC 1.2.4.2). Catalysed by 2-oxoglutarate dehydrogenase E1 component: COCMIDRAFT_1980.
  3-Carboxy-1-hydroxypropyl-ThPP + Enzyme N6-(lipoyl)lysine <=> [Dihydrolipoyllysine-residue succinyltransferase] S-succinyldihydrolipoyllysine + Thiamin diphosphate (R03316, EC 1.2.4.2). Catalysed by 2-oxoglutarate dehydrogenase E1 component: COCMIDRAFT_1980.
  Links Thiamin diphosphate + 3-Methyl-2-oxobutanoic acid and 2-Methyl-1-hydroxypropyl-ThPP. 3-Methyl-2-oxobutanoic acid + Thiamin diphosphate <=> 2-Methyl-1-hydroxypropyl-ThPP + CO2 (R07599, EC 1.2.4.4). Catalysed by 2-oxoisovalerate dehydrogenase E1 component subunit alpha: COCMIDRAFT_38780; 2-oxoisovalerate dehydrogenase E1 component subunit beta: COCMIDRAFT_87147.
  Links 2-Methyl-1-hydroxypropyl-ThPP + Enzyme N6-(lipoyl)lysine and Thiamin diphosphate + [Dihydrolipoyllysine-residue (2-methylpropanoyl)transferase] S-(2-methylpropanoyl)dihydrolipoyllysine. 2-Methyl-1-hydroxypropyl-ThPP + Enzyme N6-(lipoyl)lysine <=> [Dihydrolipoyllysine-residue (2-methylpropanoyl)transferase] S-(2-methylpropanoyl)dihydrolipoyllysine + Thiamin diphosphate (R07600, EC 1.2.4.4). Catalysed by 2-oxoisovalerate dehydrogenase E1 component subunit alpha: COCMIDRAFT_38780; 2-oxoisovalerate dehydrogenase E1 component subunit beta: COCMIDRAFT_87147.
  Links Thiamin diphosphate + 4-Methyl-2-oxopentanoate and 3-Methyl-1-hydroxybutyl-ThPP. 4-Methyl-2-oxopentanoate + Thiamin diphosphate <=> 3-Methyl-1-hydroxybutyl-ThPP + CO2 (R07601, EC 1.2.4.4). Catalysed by 2-oxoisovalerate dehydrogenase E1 component subunit alpha: COCMIDRAFT_38780; 2-oxoisovalerate dehydrogenase E1 component subunit beta: COCMIDRAFT_87147.
  Links 3-Methyl-1-hydroxybutyl-ThPP + Enzyme N6-(lipoyl)lysine and Thiamin diphosphate + [Dihydrolipoyllysine-residue (2-methylpropanoyl)transferase] S-(3-methylbutanoyl)dihydrolipoyllysine. 3-Methyl-1-hydroxybutyl-ThPP + Enzyme N6-(lipoyl)lysine <=> [Dihydrolipoyllysine-residue (2-methylpropanoyl)transferase] S-(3-methylbutanoyl)dihydrolipoyllysine + Thiamin diphosphate (R07602, EC 1.2.4.4). Catalysed by 2-oxoisovalerate dehydrogenase E1 component subunit alpha: COCMIDRAFT_38780; 2-oxoisovalerate dehydrogenase E1 component subunit beta: COCMIDRAFT_87147.
  Links Thiamin diphosphate + (S)-3-Methyl-2-oxopentanoic acid and 2-Methyl-1-hydroxybutyl-ThPP. (S)-3-Methyl-2-oxopentanoic acid + Thiamin diphosphate <=> 2-Methyl-1-hydroxybutyl-ThPP + CO2 (R07603, EC 1.2.4.4). Catalysed by 2-oxoisovalerate dehydrogenase E1 component subunit alpha: COCMIDRAFT_38780; 2-oxoisovalerate dehydrogenase E1 component subunit beta: COCMIDRAFT_87147.
  Links 2-Methyl-1-hydroxybutyl-ThPP + Enzyme N6-(lipoyl)lysine and Thiamin diphosphate + [Dihydrolipoyllysine-residue (2-methylpropanoyl)transferase] S-(2-methylbutanoyl)dihydrolipoyllysine. 2-Methyl-1-hydroxybutyl-ThPP + Enzyme N6-(lipoyl)lysine <=> [Dihydrolipoyllysine-residue (2-methylpropanoyl)transferase] S-(2-methylbutanoyl)dihydrolipoyllysine + Thiamin diphosphate (R07604, EC 1.2.4.4). Catalysed by 2-oxoisovalerate dehydrogenase E1 component subunit alpha: COCMIDRAFT_38780; 2-oxoisovalerate dehydrogenase E1 component subunit beta: COCMIDRAFT_87147.
  [Dihydrolipoyllysine-residue succinyltransferase] S-glutaryldihydrolipoyllysine => Enzyme N6-(dihydrolipoyl)lysine + Glutaryl-CoA. Glutaryl-CoA + Enzyme N6-(dihydrolipoyl)lysine <=> CoA + [Dihydrolipoyllysine-residue succinyltransferase] S-glutaryldihydrolipoyllysine (R02571, EC 2.3.1.61). Catalysed by 2-oxoglutarate dehydrogenase E2 component (dihydrolipoamide succinyltransferase): COCMIDRAFT_1545.
  [Dihydrolipoyllysine-residue succinyltransferase] S-succinyldihydrolipoyllysine => Succinyl-CoA + Enzyme N6-(dihydrolipoyl)lysine. Succinyl-CoA + Enzyme N6-(dihydrolipoyl)lysine <=> CoA + [Dihydrolipoyllysine-residue succinyltransferase] S-succinyldihydrolipoyllysine (R02570, EC 2.3.1.61). Catalysed by 2-oxoglutarate dehydrogenase E2 component (dihydrolipoamide succinyltransferase): COCMIDRAFT_1545.
  (R)-Lipoate => Lipoyl-AMP. ATP + (R)-Lipoate <=> Diphosphate + Lipoyl-AMP (R07770, EC 6.3.1.20). Catalysed by lipoate---protein ligase: COCMIDRAFT_91485.
  Octanoic acid => [Lipoyl-carrier protein E2]-N6-octanoyl-L-lysine. ATP + Octanoic acid + Lipoyl-carrier protein E2 <=> [Lipoyl-carrier protein E2]-N6-octanoyl-L-lysine + AMP + Diphosphate (R12429, EC 6.3.1.20). Catalysed by lipoate---protein ligase: COCMIDRAFT_91485.
  (R)-Lipoate => Lipoylprotein. ATP + (R)-Lipoate + Glycine cleavage system H <=> Lipoylprotein + AMP + Diphosphate (R12433, EC 6.3.1.20). Catalysed by lipoate---protein ligase: COCMIDRAFT_91485.
  Dihydrolipoate => Dihydrolipoyl-AMP. ATP + Dihydrolipoate <=> Dihydrolipoyl-AMP + Diphosphate (R12434). Catalysed by lipoate---protein ligase: COCMIDRAFT_91485.
  (R)-Lipoate => Enzyme N6-(lipoyl)lysine. ATP + (R)-Lipoate + Lipoyl-carrier protein E2 <=> Enzyme N6-(lipoyl)lysine + AMP + Diphosphate (R12449, EC 6.3.1.20). Catalysed by lipoate---protein ligase: COCMIDRAFT_91485.

The pathway described above: Lipoic acid metabolism - Bipolaris oryzae
KEGG pathway bor00785
Class: Metabolism > Metabolism of cofactors and vitamins

Modules complete in this genome
  Lipoic acid biosynthesis, eukaryotes, octanoyl-ACP => dihydrolipoyl-H (M00882)
